EMBL GEMs Methyloversatilis thermotolerans 3t: Glycine, serine and threonine metabolism
Organism: Methyloversatilis thermotolerans 3t
3 reactions and 2 genes.
The model file names no subsystems; reactions are grouped by the subsystem or pathway that their identifiers have in BiGG, VMH, KEGG or MetaCyc, so a group may be only a fragment of its pathway.

1. Betaine-aldehyde dehydrogenase, EC 1.2.1.8
   Betaine aldehyde + H2O + Nicotinamide adenine dinucleotide → Glycine betaine + 2 H+ + Nicotinamide adenine dinucleotide - reduced  (cytosol)
   Genes: WP_018412172.1

2. Glycine-cleavage complex, EC 1.4.4.2
   Glycine + H+ + Lipoylprotein → CO2 + S Aminomethyldihydrolipoylprotein  (cytosol)
   Genes: WP_018412764.1

3. Dihydrolipoamide dehydrogenase
   Nicotinamide adenine dinucleotide + Dihydrolipoyl carrier protein LarG → H+ + Nicotinamide adenine dinucleotide - reduced + Lipoyl carrier protein LarG  (cytosol)